D-xylose degradation in Fusarium kuroshium

Class: Carbohydrate metabolism. Proteins placed by automatic annotation (unreviewed entries).

Other members. Genes: CDV36_010672 (A0A3M2RWL4)
